One subsystem of Gut microbiome atlas model msp_0246, a genome-scale metabolic model of Tyzzerella nexilis (metagenomic species pangenome msp_0246): 11 reactions.
The model file names no subsystems; reactions are grouped by the subsystem or pathway that their identifiers have in BiGG, VMH, KEGG or MetaCyc, so a group may be only a fragment of its pathway.

1. 2-Dehydro-3-deoxy-D-octonate-8-phosphate, EC 2.5.1.55, 4.1.2.16
   H2O + Phosphoenolpyruvate + D-Arabinose5-phosphate => Phosphate + H+ + 3-Deoxy-D-manno-octulosonate8-phosphate  (cytosol)

2. 3-Deoxy-D-manno-octulosonate-8-phosphate 8-phosphohydrolase, EC 3.1.3.45
   H2O + 3-Deoxy-D-manno-octulosonate8-phosphate => Phosphate + H+ + KDO  (cytosol)

3. ATP:2,3,2',3'-tetrakis(3-hydroxytetradecanoyl)-D-glucosaminyl-beta-, EC 2.7.1.130
   ATP + Lipid A disaccharide => ADP + Lipid IV(A)  (cytosol)

4. 3-deoxy-D-manno-octulosonic acid transferase, EC 2.-.-.-
   CMP-KDO + Lipid IV(A) <=> CMP + KDO-lipid IV(A)  (cytosol)

5. 3-deoxy-D-manno-octulosonic acid transferase, EC 2.-.-.-
   CMP-KDO + KDO-lipid IV(A) <=> CMP + kdo2-lipid iva  (cytosol)

6. D-glycero-D-manno-hepose 1-phosphate adenyltransferase, EC 2.7.-.-, 2.7.7.-
   ATP + D-Glycero-D-manno-heptose1-phosphate <=> PPi + ADP-D-glycero-D-manno-heptose  (cytosol)

7. ADP-D-glycero-D-manno-heptose 6-epimerase, EC 5.1.3.20
   ADP-D-glycero-D-manno-heptose <=> ADP-L-glycero-D-manno-heptose  (cytosol)

8. sedoheptulose 7-phosphate isomerase, EC 5.-.-.-
   Sedoheptulose7-phosphate <=> D-Glycero-D-manno-heptose7-phosphate  (cytosol)

9. D-glycero-D-manno-heptose 7-phosphate kinase, EC 2.7.-.-, 2.7.1.-
   ATP + D-Glycero-D-manno-heptose7-phosphate => ADP + D-Glycero-D-manno-heptose1-7-bisphosphate  (cytosol)

10. UDP-3-O-(3-hydroxymyristoyl)glucosamine acyltransferase, EC 2.3.1.-
   UDP-3-O-(beta-hydroxymyristoyl)-D-glucosamine + HMA => H+ + UDP-2,3-bis(3-hydroxytetradecanoyl)glucosamine + ACP  (cytosol)

11. UDP-2,3-bis(3-hydroxytetradecanoyl)glucosamine diphosphatase, EC 3.6.1.-
   H2O + UDP-2,3-bis(3-hydroxytetradecanoyl)glucosamine => UMP + Lipid X  (cytosol)

Subsystem: Lipopolysaccharide biosynthesis